MapMan bin: Protein biosynthesis > organelle machinery > plastidial ribosome biogenesis > plastidial ribosome-associated proteins > ribosome biogenesis factor (CGL20)
Species: Glycine max
Database: MapMan bin assignment (MapMan store resource 533)
Identifier: 17.6.2.4.5
Parent bin: Protein biosynthesis > organelle machinery > plastidial ribosome biogenesis > plastidial ribosome-associated proteins

Genes assigned to this bin (2):
- LOC100808311 (adhesion G protein-coupled receptor B1)
- LOC100814232 (uncharacterized LOC100814232)
